# Protein translocation > peroxisome > importomer translocation system > cargo-receptor system > component Pex7

Organism: Glycine max
Source: MapMan bin assignment (PLAZA 5.0)

Genes assigned to this bin (2):
- LOC100776249 (peroxisome biogenesis protein 7)
- LOC100817902 (peroxisome biogenesis protein 7)

Identifier: 23.4.1.1.2
Parent bin: Protein translocation > peroxisome > importomer translocation system > cargo-receptor system
